MapMan bin: Protein biosynthesis > translation elongation > eEF2 mRNA-translocation factor activity > regulatory eEF2 diphthamide-modification > diphthamide biosynthesis protein (DPH2)
Species: Glycine max
Database: MapMan bin assignment (PLAZA 5.0)
Identifier: 17.5.2.2.2
Parent bin: Protein biosynthesis > translation elongation > eEF2 mRNA-translocation factor activity > regulatory eEF2 diphthamide-modification

Genes assigned to this bin (3):
- Glyma.13G365067
- LOC100808845 (2-(3-amino-3-carboxypropyl)histidine synthase subunit 2)
- Glyma.13G365133
